# Arginine and proline metabolism - Agromyces soli
KEGG pathway asoi00330
Organism: Agromyces soli (Prokaryotes > Bacteria > Actinomycetota > Agromyces)
Derived from the reference map by orthology, which does not show that the pathway is active here.
Class: Metabolism > Amino acid metabolism

Proline biosynthesis, glutamate => proline (module M00015, complete in this genome)
Step 1: L-Glutamate => L-Glutamyl 5-phosphate. ATP + L-Glutamate <=> ADP + L-Glutamyl 5-phosphate (R00239, EC 2.7.2.11). Catalysed by glutamate 5-kinase: proB (MTP13_13935).
Step 2: L-Glutamyl 5-phosphate => L-Glutamate 5-semialdehyde. L-Glutamate 5-semialdehyde + Orthophosphate + NADP+ <=> L-Glutamyl 5-phosphate + NADPH + H+ (R03313, EC 1.2.1.41). Catalysed by glutamate-5-semialdehyde dehydrogenase: MTP13_13940.
Step 3: L-Glutamate 5-semialdehyde <=> (S)-1-Pyrroline-5-carboxylate. L-Glutamate 5-semialdehyde <=> (S)-1-Pyrroline-5-carboxylate + H2O (R03314). Non-enzymatic.
Step 4: (S)-1-Pyrroline-5-carboxylate <=> L-Proline. L-Proline + NADP+ <=> (S)-1-Pyrroline-5-carboxylate + NADPH + H+ (R01251, EC 1.5.1.2). Catalysed by pyrroline-5-carboxylate reductase: proC (MTP13_02480).

Proline degradation, proline => glutamate (module M00970, complete in this genome)
Step 1: L-Proline => (S)-1-Pyrroline-5-carboxylate. L-Proline + Quinone <=> (S)-1-Pyrroline-5-carboxylate + Hydroquinone (R01253, EC 1.5.5.2). Catalysed by RHH-type transcriptional regulator, proline utilization regulon repressor / proline dehydrogenase / delta 1-pyrroline-5-carboxylate dehydrogenase: MTP13_03585.
Step 2: (S)-1-Pyrroline-5-carboxylate <=> L-Glutamate 5-semialdehyde. L-Glutamate 5-semialdehyde <=> (S)-1-Pyrroline-5-carboxylate + H2O (R03314). Non-enzymatic.
Step 3: L-Glutamate 5-semialdehyde => L-Glutamate. L-Glutamate 5-semialdehyde + NADP+ + H2O <=> L-Glutamate + NADPH + H+ (R13148, EC 1.2.1.88). Catalysed by RHH-type transcriptional regulator, proline utilization regulon repressor / proline dehydrogenase / delta 1-pyrroline-5-carboxylate dehydrogenase: MTP13_03585.

Further reactions
N4-Acetylaminobutanal => 4-Acetamidobutanoate. N4-Acetylaminobutanal + NAD+ + H2O <=> 4-Acetamidobutanoate + NADH + H+ (R05050, EC 1.2.1.3). Catalysed by aldehyde dehydrogenase (NAD+): MTP13_16335.
gamma-Glutamyl-gamma-aminobutyraldehyde => 4-(L-gamma-Glutamylamino)butanoate. gamma-Glutamyl-gamma-aminobutyraldehyde + NAD+ + H2O <=> 4-(L-gamma-Glutamylamino)butanoate + NADH + H+ (R07417, EC 1.2.1.99). Catalysed by 4-(gamma-glutamylamino)butanal dehydrogenase: MTP13_05500.
gamma-Glutamyl-gamma-aminobutyraldehyde => 4-(L-gamma-Glutamylamino)butanoate. gamma-Glutamyl-gamma-aminobutyraldehyde + NADP+ + H2O <=> 4-(L-gamma-Glutamylamino)butanoate + NADPH + H+ (R07418, EC 1.2.1.99). Catalysed by 4-(gamma-glutamylamino)butanal dehydrogenase: MTP13_05500.
(S)-1-Pyrroline-5-carboxylate <=> L-Proline. L-Proline + NAD+ <=> (S)-1-Pyrroline-5-carboxylate + NADH + H+ (R01248, EC 1.5.1.2). Catalysed by pyrroline-5-carboxylate reductase: proC.
L-Arginine => L-Ornithine. L-Arginine + H2O <=> L-Ornithine + Urea (R00551, EC 3.5.3.1). Catalysed by arginase: MTP13_16765, MTP13_07480.
4-Guanidinobutanamide => 4-Guanidinobutanoate. 4-Guanidinobutanamide + H2O <=> 4-Guanidinobutanoate + Ammonia (R03180, EC 3.5.1.4). Catalysed by amidase: MTP13_16800, MTP13_07940.
4-Guanidinobutanal => 4-Guanidinobutanoate. 4-Guanidinobutanal + NAD+ + H2O <=> 4-Guanidinobutanoate + NADH + H+ (R03177, EC 1.2.1.54). Catalysed by 4-guanidinobutyraldehyde dehydrogenase / NAD-dependent aldehyde dehydrogenase: MTP13_00115.
Agmatine => N-Carbamoylputrescine. Agmatine + H2O <=> N-Carbamoylputrescine + Ammonia (R01416, EC 3.5.3.12). Catalysed by agmatine deiminase: MTP13_07935.
Putrescine => 4-Aminobutyraldehyde. Putrescine + Oxygen + H2O <=> 4-Aminobutyraldehyde + Ammonia + Hydrogen peroxide (R01151, EC 1.4.3.10). Catalysed by putrescine oxidase: MTP13_01845.
4-Aminobutyraldehyde => 4-Aminobutanoate. 4-Aminobutyraldehyde + NADP+ + H2O <=> 4-Aminobutanoate + NADPH + H+ (R01986, EC 1.2.1.3). Catalysed by aldehyde dehydrogenase (NAD+): MTP13_16335.
4-Aminobutyraldehyde => 4-Aminobutanoate. 4-Aminobutyraldehyde + NAD+ + H2O <=> 4-Aminobutanoate + NADH + H+ (R02549, EC 1.2.1.3, 1.2.1.-). Catalysed by aldehyde dehydrogenase (NAD+): MTP13_16335; 4-guanidinobutyraldehyde dehydrogenase / NAD-dependent aldehyde dehydrogenase: MTP13_00115.
Putrescine => N-Acetylputrescine. Acetyl-CoA + Putrescine <=> CoA + N-Acetylputrescine (R01154, EC 2.3.1.57). Catalysed by diamine N-acetyltransferase: MTP13_09760.
Creatinine => N-Methylhydantoin. Creatinine + H2O <=> N-Methylhydantoin + Ammonia (R02922, EC 3.5.4.21). Catalysed by cytosine/creatinine deaminase: MTP13_07570, MTP13_07590.
N-Methylhydantoin <=> N-Carbamoylsarcosine. ATP + N-Methylhydantoin + 2 H2O <=> ADP + Orthophosphate + N-Carbamoylsarcosine (R03187, EC 3.5.2.14). Catalysed by N-methylhydantoinase A: MTP13_08900; N-methylhydantoinase B: MTP13_08905.
L-Glutamate 5-semialdehyde => L-Glutamate. L-Glutamate 5-semialdehyde + NAD+ + H2O <=> L-Glutamate + NADH + H+ (R00245, EC 1.2.1.88). Catalysed by RHH-type transcriptional regulator, proline utilization regulon repressor / proline dehydrogenase / delta 1-pyrroline-5-carboxylate dehydrogenase: MTP13_03585.
(S)-1-Pyrroline-5-carboxylate => L-Glutamate. (S)-1-Pyrroline-5-carboxylate + NAD+ + 2 H2O <=> L-Glutamate + NADH + H+ (R00707, EC 1.2.1.88). Catalysed by RHH-type transcriptional regulator, proline utilization regulon repressor / proline dehydrogenase / delta 1-pyrroline-5-carboxylate dehydrogenase: MTP13_03585.
L-1-Pyrroline-3-hydroxy-5-carboxylate => Hydroxyproline. Hydroxyproline + NAD+ <=> L-1-Pyrroline-3-hydroxy-5-carboxylate + NADH + H+ (R03291, EC 1.5.1.2). Catalysed by pyrroline-5-carboxylate reductase: proC.
L-1-Pyrroline-3-hydroxy-5-carboxylate => Hydroxyproline. Hydroxyproline + NADP+ <=> L-1-Pyrroline-3-hydroxy-5-carboxylate + NADPH + H+ (R03293, EC 1.5.1.2). Catalysed by pyrroline-5-carboxylate reductase: proC.
L-4-Hydroxyglutamate semialdehyde => L-erythro-4-Hydroxyglutamate. L-erythro-4-Hydroxyglutamate + NADH + H+ <=> L-4-Hydroxyglutamate semialdehyde + NAD+ + H2O (R05051, EC 1.2.1.88). Catalysed by RHH-type transcriptional regulator, proline utilization regulon repressor / proline dehydrogenase / delta 1-pyrroline-5-carboxylate dehydrogenase: MTP13_03585.
L-erythro-4-Hydroxyglutamate => (4R)-4-Hydroxy-2-oxoglutarate. L-erythro-4-Hydroxyglutamate + 2-Oxoglutarate <=> (4R)-4-Hydroxy-2-oxoglutarate + L-Glutamate (R05052, EC 2.6.1.1). Catalysed by aspartate aminotransferase: MTP13_01725.
L-1-Pyrroline-3-hydroxy-5-carboxylate => L-erythro-4-Hydroxyglutamate. L-1-Pyrroline-3-hydroxy-5-carboxylate + NAD+ + 2 H2O <=> L-erythro-4-Hydroxyglutamate + NADH + H+ (R04444, EC 1.2.1.88). Catalysed by RHH-type transcriptional regulator, proline utilization regulon repressor / proline dehydrogenase / delta 1-pyrroline-5-carboxylate dehydrogenase: MTP13_03585.
L-1-Pyrroline-3-hydroxy-5-carboxylate => L-erythro-4-Hydroxyglutamate. L-1-Pyrroline-3-hydroxy-5-carboxylate + NADP+ + 2 H2O <=> L-erythro-4-Hydroxyglutamate + NADPH + H+ (R04445, EC 1.2.1.88). Catalysed by RHH-type transcriptional regulator, proline utilization regulon repressor / proline dehydrogenase / delta 1-pyrroline-5-carboxylate dehydrogenase: MTP13_03585.
Peptide => L-Proline. Peptide + H2O <=> L-Proline + Peptide (R00135, EC 3.4.11.5). Catalysed by proline iminopeptidase: pip (MTP13_08500).

Other genes on the map
speB (MTP13_00435): agmatinase [K25365; EC 3.5.3.7, 3.5.3.10]
speB (MTP13_10770): agmatinase [K25365; EC 3.5.3.7, 3.5.3.10]

Modules complete in this genome
Proline biosynthesis, glutamate => proline (M00015)
Proline degradation, proline => glutamate (M00970)
